Organism: Micromonas commoda
Source: MapMan bin assignment (PLAZA 5.0)

Genes assigned to this bin (1):
- MCO16G030

MapMan bin: Cytoskeleton organisation > actin and tubulin folding > CCT chaperonin folding complex > subunit gamma (CCT3)
Identifier: 20.3.1.3
Parent bin: Cytoskeleton organisation > actin and tubulin folding > CCT chaperonin folding complex
